# Photosynthesis > photophosphorylation > photosystem II > PS-II complex > reaction center complex > CP47 component PsbB

Organism: Chondrus crispus
Source: MapMan bin assignment (Mercator4 X4, Ensembl Plants 39)

Genes assigned to this bin (1):
- psbB (photosystem II CP47 protein)

Identifier: 1.1.1.2.1.3
Parent bin: Photosynthesis > photophosphorylation > photosystem II > PS-II complex > reaction center complex
